Riboflavin metabolism - Nitrobacter vulgaris MLSD-S22
KEGG pathway nvb00740
Organism: Nitrobacter vulgaris MLSD-S22
Derived from the reference map by orthology, which does not show that the pathway is active here.
Only part of this genome's gene assignments is listed here.
Class: Metabolism > Metabolism of cofactors and vitamins

## Reactions
- GTP => 2,5-Diamino-6-(5-phospho-D-ribosylamino)pyrimidin-4(3H)-one. GTP + 4 H2O <=> Formate + 2,5-Diamino-6-(5-phospho-D-ribosylamino)pyrimidin-4(3H)-one + 2 Orthophosphate (R00425, EC 3.5.4.25). Catalysed by 3,4-dihydroxy 2-butanone 4-phosphate synthase / GTP cyclohydrolase II: ribB (ACS5HD_07850).
- D-Ribulose 5-phosphate => L-3,4-Dihydroxybutan-2-one 4-phosphate. D-Ribulose 5-phosphate <=> L-3,4-Dihydroxybutan-2-one 4-phosphate + Formate (R07281, EC 4.1.99.12). Catalysed by 3,4-dihydroxy 2-butanone 4-phosphate synthase / GTP cyclohydrolase II: ribB.
